Methionine Metabolism in Cupriavidus basilensis 4G11
Subsystem of EMBL GEMs Cupriavidus basilensis 4G11, a genome-scale metabolic model of Cupriavidus basilensis 4G11. It holds 19 reactions and 18 genes.
The model file names no subsystems; reactions are grouped by the subsystem or pathway that their identifiers have in BiGG, VMH, KEGG or MetaCyc, so a group may be only a fragment of its pathway.

1. Homoserine O trans acetylase (HSERTA), EC 2.3.1.31
   Acetyl-CoA + L-Homoserine ⇌ CoA + O Acetyl L homoserine  (cytosol)
   Genes: WP_043344998.1 or (WP_006162733.1 and WP_043343057.1)

2. O acetylhomoserine  thiol  lyase (AHSERL2), EC 2.5.1.49
   Hydrogen sulfide + O Acetyl L homoserine → Acetate + H+ + L-Homocysteine  (cytosol)
   Genes: WP_043344998.1 or WP_043355809.1 or F7R26_RS25730

3. Adenosylhomocysteinase (AHCi), EC 3.3.1.1
   S-Adenosyl-L-homocysteine + H2O ⇌ Adenosine + L-Homocysteine  (cytosol)
   Genes: WP_043343154.1

4. Homocysteine Methyltransferase (HCYSMT2), EC 2.1.1.10
   L-Homocysteine + S-Methyl-L-methionine → H+ + 2 L-Methionine  (cytosol)

5. Methionine adenosyltransferase (METAT), EC 2.5.1.6
   ATP + H2O + L-Methionine → S-Adenosyl-L-methionine + Phosphate + Diphosphate  (cytosol)
   Genes: metK or WP_043356882.1

6. Cytosine 5 methyltransferase (CYTOM), EC 2.1.1.37
   S-Adenosyl-L-methionine + Cytosine ⇌ S-Adenosyl-L-homocysteine + H+ + 5-Methylcytosine  (cytosol)

7. S-adenosylhomocysteine nucleosidase (AHCYSNS), EC 3.2.2.9
   S-Adenosyl-L-homocysteine + H2O → Adenine + S-Ribosyl-L-homocysteine  (cytosol)
   Genes: WP_043350013.1

8. Methionine oxidation (spontaneous) (METOX1s)
   Hydrogen peroxide + L-Methionine → H2O + L-Methionine Sulfoxide  (cytosol)
   Genes: none (spontaneous)

9. L-methionine-S-oxide reductase (METSOXR1), EC 1.8.4.14
   L-Methionine Sulfoxide + Reduced thioredoxin → H2O + L-Methionine + Oxidized thioredoxin  (cytosol)
   Genes: WP_043348462.1 or (trxA and WP_043353103.1) or (WP_043348433.1 and WP_043353103.1)

10. Methionine oxidation 2 (spontaneous) (METOX2s)
   Hydrogen peroxide + L-Methionine → H2O + L-methionine-R-sulfoxide  (cytosol)
   Genes: none (spontaneous)

11. L-methionine-R-sulfoxide reductase (METSOXR2), EC 1.8.4.14
   L-methionine-R-sulfoxide + Reduced thioredoxin → H2O + L-Methionine + Oxidized thioredoxin  (cytosol)
   Genes: WP_043348462.1 or WP_043353107.1 or (trxA and WP_043346672.1) or (WP_043346672.1 and WP_043348433.1)

12. Methionine synthase (METS), EC 2.1.1.13
   5-Methyltetrahydrofolate + L-Homocysteine → H+ + L-Methionine + 5,6,7,8-Tetrahydrofolate  (cytosol)
   Genes: WP_043342871.1 or WP_043355569.1

13. METS (METS_1), EC 2.1.1.13
   5-Methyltetrahydrofolate + L-Homocysteine → L-Methionine + 5,6,7,8-Tetrahydrofolate  (cytosol)
   Genes: WP_043342871.1 or WP_043355569.1

14. Metb1 (METB1), EC 2.5.1.48
   L-Cysteine + O Acetyl L homoserine → Acetate + L-Cystathionine + H+  (cytosol)
   Genes: WP_043355809.1

15. Cystathionine b-lyase (CYSTL), EC 4.4.1.8
   L-Cystathionine + H2O → L-Homocysteine + Ammonium + Pyruvate  (cytosol)
   Genes: WP_043344998.1 or WP_043355552.1 or WP_043355809.1

16. Homoserine O-succinyltransferase (HSST), EC 2.3.1.46
   L-Homoserine + Succinyl-CoA → CoA + O-Succinyl-L-homoserine  (cytosol)

17. O-succinylhomoserine lyase (L-cysteine) (SHSL1), EC 2.5.1.48
   L-Cysteine + O-Succinyl-L-homoserine → L-Cystathionine + H+ + Succinate  (cytosol)
   Genes: WP_043344998.1 or WP_043355809.1

18. O-succinylhomoserine lyase (H2S) (SHSL2r), EC 2.5.1.48
   Hydrogen sulfide + O-Succinyl-L-homoserine → H+ + L-Homocysteine + Succinate  (cytosol)
   Genes: WP_043344998.1 or WP_043355809.1

19. O succinylhomoserine lyase  elimination   reversible (SHSL4r), EC 4.2.99.9
   H2O + O-Succinyl-L-homoserine → 2-Oxobutanoate + H+ + Ammonium + Succinate  (cytosol)
   Genes: WP_043355809.1

Genes: WP_043343154.1, WP_043350013.1, WP_043344998.1, WP_043355809.1, F7R26_RS25730, WP_043355552.1, WP_006162733.1, WP_043343057.1, metK, WP_043356882.1, WP_043342871.1, WP_043355569.1, WP_043348462.1, trxA, WP_043353103.1, WP_043348433.1, WP_043353107.1, WP_043346672.1